Protoheme biosynthesis in Legionella spiritensis

Class: Porphyrin-containing compound metabolism. Proteins placed by automatic annotation (unreviewed entries).

Sub-pathway: protoheme from protoporphyrin-IX
Step 1 of 1: protoporphyrin ferrochelatase (EC 4.98.1.1); coproporphyrin ferrochelatase (EC 4.99.1.9). Genes: hemH (Lspi_0632, A0A0W0Z9W0)
  heme b + 2 H(+) = protoporphyrin IX + Fe(2+) [RHEA:22584]
  Fe-coproporphyrin III + 2 H(+) = coproporphyrin III + Fe(2+) [RHEA:49572]

Not placed at a step:
Other members. Genes: hemY (Lspi_1154, A0A0W0Z5E0)
